Bacterial cellulose biosynthesis in Gluconacetobacter tumulisoli

Class: Glycan metabolism. Proteins placed by automatic annotation (unreviewed entries).

Member: cellulose synthase (UDP-forming) (EC 2.4.1.12). Genes: bcsA (HLH28_02780, A0A7W4K533), bcsA (HLH28_08250, A0A7W4K7B7)
  [(1->4)-beta-D-glucosyl](n) + UDP-alpha-D-glucose = [(1->4)-beta-D-glucosyl](n+1) + UDP + H(+) [RHEA:19929]
Other members. Genes: HLH28_02775 (A0A7W4K4Z4), HLH28_08235 (A0A7W4K722)
